Xylan Metabolism in Virgibacillus soli PL205
Subsystem of EMBL GEMs Virgibacillus soli PL205, a genome-scale metabolic model of Virgibacillus soli PL205. It holds 6 reactions and 4 genes.
The model file names no subsystems; reactions are grouped by the subsystem or pathway that their identifiers have in BiGG, VMH, KEGG or MetaCyc, so a group may be only a fragment of its pathway.

reaction | equation | compartment | EC | gene rule | PMID
GLCURS1: Alpha-glucuronidase, de-branching xylan | H2O + Xylan (4 backbone units, 1 glcur side chain) <=> D-Glucuronate + Xylotetraose | cytosol | - | WP_057983741.1 | -
XYLOS1: Exo-xylosidase | 3 H2O + Xylotetraose <=> 4 D-Xylose | cytosol | - | WP_057983810.1 or WP_057984905.1 | -
XYLOS2: Exo-xylosidase | 2 H2O + Xylotriose <=> 3 D-Xylose | cytosol | - | WP_057983810.1 or WP_057984905.1 | -
XYLOS3: Exo-xylosidase | H2O + Xylobiose <=> 2 D-Xylose | cytosol | - | WP_057983810.1 or WP_057984905.1 | -
XYL2e: Xylanase (endo-acting) (extracellular) | H2O + Xylan (12 backbone units, 3 glcur side chain) => Xylan (4 backbone units, 1 glcur side chain) + Xylan (8 backbone units, 2 glcur side chain) | extracellular space | - | WP_057983541.1 | -
XYLe: Xylanase (endo-acting) (extracellular) | H2O + Xylan (8 backbone units, 2 glcur side chain) => 2 Xylan (4 backbone units, 1 glcur side chain) | extracellular space | - | WP_057983541.1 | -